GMP biosynthesis in Aeromicrobium chenweiae

Class: Purine metabolism. Proteins placed by automatic annotation (unreviewed entries).

Sub-pathway: GMP from XMP (L-Gln route)
Step 1 of 1: GMP synthase (glutamine-hydrolyzing) (EC 6.3.5.2). Genes: guaA (C3E78_14470, A0A2S0WPS5)
  XMP + L-glutamine + ATP + H2O = GMP + L-glutamate + AMP + diphosphate + 2 H(+) [RHEA:11680]
